Pathway: Protein export - Drosophila yakuba
KEGG pathway dya03060
Organism: Drosophila yakuba (Eukaryotes > Animals > Insects > Diptera)
Projected from a reference pathway through KEGG orthologs, so not all of it need apply to this organism.
Class: Genetic Information Processing > Folding, sorting and degradation

## Genes
- Dyak_GE10453: uncharacterized protein [K12946; EC 3.4.-.-]
- Dyak_GE10815: uncharacterized protein [K12948; EC 3.4.-.-]
- Dyak_GE11741: uncharacterized protein [K27164]
- Dyak_GE12129: uncharacterized protein [K09648; EC 3.4.21.-]
- Dyak_GE12794: uncharacterized protein [K16365]
- Dyak_GE13468: uncharacterized protein [K07342]
- Dyak_Sec61beta (Dyak_GE13599): Sec61beta [K09481]
- Dyak_GE13801: uncharacterized protein [K07342]
- Dyak_GE14745: uncharacterized protein [K23388]
- Dyak_GE15861: uncharacterized protein [K07342]
- Dyak_GE15941: uncharacterized protein [K12947; EC 3.4.-.-]
- Dyak_GE16031: uncharacterized protein [K09647; EC 3.4.21.-]
- Dyak_Gtp-bp (Dyak_GE17321): Gtp-bp [K13431]
- Dyak_Hsc70-3 (Dyak_GE17597): Hsc70-3, isoform A [K09490; EC 5.6.1.10]
- Dyak_GE18437: uncharacterized protein [K10956]
- Dyak_GE18890: uncharacterized protein, isoform A [K12275]
- Dyak_GE20254: uncharacterized protein, isoform A [K03217]
- Dyak_GE20421: uncharacterized protein [K03105]
- Dyak_GE20795: uncharacterized protein [K03107]
- Dyak_GE21286: uncharacterized protein [K22384]
- Dyak_SrpRbeta (Dyak_GE21287): signal recognition particle receptor beta [K12272]
- Dyak_GE21487: uncharacterized protein [K03106; EC 3.6.5.4]
- Dyak_GE21609: uncharacterized protein [K09540]
- Dyak_GE21626: uncharacterized protein, isoform B [K23390]
- Dyak_GE21646: uncharacterized protein [K03109]
- Dyak_GE23838: uncharacterized protein [K01551; EC 7.3.2.7, 7.3.-.-]
- Dyak_GE24877: uncharacterized protein [K13280; EC 3.4.21.89]
- Dyak_GE25235: uncharacterized protein [K23388]
- Dyak_GE25354: uncharacterized protein [K23387]
- Dyak_GE25671: uncharacterized protein [K03104]
- Dyak_GE25672: uncharacterized protein [K03108]
